Glutamine biosynthesis in Candidatus Bandiella numerosa

Genome GCF_029981845.1 (Alphaproteobacteria); 2 of 6 orthologous groups present.

- GlnA, Glutamine synthetase (COG0174; EC 6.3.1.2): N3Z17_RS00545 (WP_282472078.1, 284 aa)
- GltD, NADPH-dependent glutamate synthase small chain (COG0493; EC 1.4.1.13): N3Z17_RS05865 (WP_282471785.1, 1092 aa)
Not found in this genome: GdhA (COG0334), GltB1 (COG0067), GltB2 (COG0069), GltB3 (COG0070)
